Organism: Trichoderma citrinoviride. Proteins placed by automatic annotation (unreviewed entries).

Member. Genes: BBK36DRAFT_1135084 (A0A2T4BEH4)
  ATP + H2O = ADP + phosphate + H(+) [RHEA:13065]
Other members. Genes: MEF1 (BBK36DRAFT_1120407, A0A2T4B9A2)

Pathway: polypeptide chain elongation (protein biosynthesis) in Trichoderma citrinoviride.
